L-methionine biosynthesis via salvage pathway in Cognatiyoonia sediminum

Class: Amino-acid biosynthesis. Proteins placed by automatic annotation (unreviewed entries).

Sub-pathway: S-methyl-5-thio-alpha-D-ribose 1-phosphate from S-methyl-5'-thioadenosine (phosphorylase route)
Step 1 of 1: S-methyl-5'-thioadenosine phosphorylase (EC 2.4.2.28). Genes: mtnP (SAMN05444003_1299, A0A1M5NB97)
  S-methyl-5'-thioadenosine + phosphate = 5-(methylsulfanyl)-alpha-D-ribose 1-phosphate + adenine [RHEA:11852]

Sub-pathway: L-methionine from S-methyl-5-thio-alpha-D-ribose 1-phosphate
Step 1 of 6: S-methyl-5-thioribose-1-phosphate isomerase (EC 5.3.1.23). Genes: mtnA (SAMN05444003_2343, A0A1M5QWX3)
  5-(methylsulfanyl)-alpha-D-ribose 1-phosphate = 5-(methylsulfanyl)-D-ribulose 1-phosphate [RHEA:19989]
  5-deoxy-alpha-D-ribose 1-phosphate = 5-deoxy-D-ribulose 1-phosphate [RHEA:61296]
